Hopanoid biosynthesis in Hypericibacter terrae

Class: Secondary metabolite biosynthesis. Proteins placed by automatic annotation (unreviewed entries).

Other members. Genes: FRZ44_04170 (A0A5J6MDS1)
